beta-Lactam resistance - Clostridium sp. AWRP
KEGG pathway clos01501
Organism: Clostridium sp. AWRP (Prokaryotes > Bacteria > Clostridia > Clostridium)
Projected from a reference pathway through KEGG orthologs, so not all of it need apply to this organism.
Class: Human Diseases > Drug resistance: antimicrobial

Interactions and regulation (reference wiring, genes placed by orthology)
DMR38_08295 [penP] inhibits beta-Lactam antibiotics.
beta-Lactam antibiotics inhibits DMR38_17010 [mrcA], DMR38_08085 [pbp2A], DMR38_03465 [mrdA]/DMR38_10365 [mrdA] and DMR38_11510 [acrA].
beta-Lactam antibiotics indirectly activates DMR38_18430 [oppA].
beta-Lactam antibiotics activates DMR38_10495 [blaR1] group (DMR38_10495 [blaR1], DMR38_06825 [blaR1], DMR38_09730 [blaR1], DMR38_13010 [blaR1], DMR38_19320 [blaR1]).
DMR38_10495 [blaR1] group inhibits DMR38_10500 [blaI] group (DMR38_10500 [blaI], DMR38_06820 [blaI], DMR38_09725 [blaI], DMR38_13005 [blaI], DMR38_19325 [blaI]).
DMR38_10500 [blaI] group represses expression of DMR38_08295 [penP].

Genes
DMR38_18430: peptide ABC transporter substrate-binding protein [K15580]
DMR38_10495: DUF4825 domain-containing protein [K02172]
DMR38_06825: peptidase M56 [K02172]
DMR38_09730: hypothetical protein [K02172]
DMR38_13010: hypothetical protein [K02172]
DMR38_19320: M56 family metallopeptidase [K02172]
DMR38_10500: BlaI/MecI/CopY family transcriptional regulator [K02171]
DMR38_06820: BlaI/MecI/CopY family transcriptional regulator [K02171]
DMR38_09725: BlaI/MecI/CopY family transcriptional regulator [K02171]
DMR38_13005: BlaI/MecI/CopY family transcriptional regulator [K02171]
DMR38_19325: BlaI/MecI/CopY family transcriptional regulator [K02171]
DMR38_08295: serine hydrolase [K17836; EC 3.5.2.6]
DMR38_11510: efflux RND transporter periplasmic adaptor subunit [K03585]
DMR38_17010: PBP1A family penicillin-binding protein [K05366; EC 2.4.99.28, 3.4.16.4]
DMR38_08085: glycosyl transferase [K12555; EC 2.4.99.28, 3.4.16.4]
DMR38_03465: penicillin-binding protein [K05515; EC 3.4.16.4]
DMR38_10365: penicillin-binding protein [K05515; EC 3.4.16.4]

Modules complete in this genome
beta-Lactam resistance, Bla system (M00627)
